Regulon: BGIOSGA008740 targets (part 9 of 9)
Species: Oryza sativa Indica Group
Database: PlantRegMap
Method: promoter scan with the factor's binding motif, no further support

Genes with the motif in their promoter, continued:
BGIOSGA004836 BGIOSGA033514 BGIOSGA028374 BGIOSGA024014 BGIOSGA022245 BGIOSGA014007 BGIOSGA028679 BGIOSGA021075 BGIOSGA012399 BGIOSGA005645 BGIOSGA029902 BGIOSGA007488 BGIOSGA032060 BGIOSGA018311 BGIOSGA033010 BGIOSGA015523 BGIOSGA018021 BGIOSGA027678 BGIOSGA018787 BGIOSGA036544 BGIOSGA003567 BGIOSGA037135 BGIOSGA015488 BGIOSGA011625 BGIOSGA008920
BGIOSGA037104 BGIOSGA005194 BGIOSGA022775 BGIOSGA021814 BGIOSGA027211 BGIOSGA013522 BGIOSGA002483 BGIOSGA036747 BGIOSGA020823 BGIOSGA011943 BGIOSGA017191 BGIOSGA027936 BGIOSGA015127 BGIOSGA012195 BGIOSGA025275 BGIOSGA016342 BGIOSGA018932 BGIOSGA014972 BGIOSGA021531 BGIOSGA034625 BGIOSGA016496 BGIOSGA035227 BGIOSGA013967 BGIOSGA004062 BGIOSGA036204
BGIOSGA029981 BGIOSGA030149 BGIOSGA004452 BGIOSGA004464 BGIOSGA020437 BGIOSGA034860 BGIOSGA009842 BGIOSGA027365 BGIOSGA029553 BGIOSGA036468 BGIOSGA023921 BGIOSGA016772 BGIOSGA031556 BGIOSGA019406 BGIOSGA024665 BGIOSGA010088 BGIOSGA009546 BGIOSGA017682 BGIOSGA017729 BGIOSGA010373 BGIOSGA021113 BGIOSGA004708 BGIOSGA011357 BGIOSGA018653 BGIOSGA030742
BGIOSGA012782 BGIOSGA001008 BGIOSGA011854 BGIOSGA024747 BGIOSGA009787 BGIOSGA006302 BGIOSGA014872 BGIOSGA005689 BGIOSGA002553 BGIOSGA037891 BGIOSGA000998 BGIOSGA019062 BGIOSGA027396 BGIOSGA033089 BGIOSGA010939 BGIOSGA019906 BGIOSGA010128 BGIOSGA008985 BGIOSGA035414 BGIOSGA031677 BGIOSGA004391 BGIOSGA017179 BGIOSGA029478 BGIOSGA019138 BGIOSGA027576
BGIOSGA007528 BGIOSGA006595 BGIOSGA031145 BGIOSGA020102 BGIOSGA029519 BGIOSGA004897 BGIOSGA013419 BGIOSGA002094 BGIOSGA019760 BGIOSGA027414 BGIOSGA020157 BGIOSGA039169 BGIOSGA013758 BGIOSGA000866 BGIOSGA014607 BGIOSGA019873 BGIOSGA020487 BGIOSGA004937 BGIOSGA021309 BGIOSGA011040 BGIOSGA018905 BGIOSGA011023 BGIOSGA007027 BGIOSGA032657 BGIOSGA036205
BGIOSGA035780 BGIOSGA013484 BGIOSGA024888 BGIOSGA029943 BGIOSGA026172 BGIOSGA037090 BGIOSGA037050 BGIOSGA006774 BGIOSGA000413 BGIOSGA020831 BGIOSGA013684 BGIOSGA014910 BGIOSGA030302 BGIOSGA028723 BGIOSGA028143 BGIOSGA015824 BGIOSGA025564 BGIOSGA027651 BGIOSGA025422 BGIOSGA023950 BGIOSGA006031 BGIOSGA011802 BGIOSGA013904 BGIOSGA020171 BGIOSGA023234
BGIOSGA019555 BGIOSGA027906 BGIOSGA003662 BGIOSGA033535 BGIOSGA020010 BGIOSGA019361 BGIOSGA026733 BGIOSGA009678 BGIOSGA022322 BGIOSGA028641 BGIOSGA006383 BGIOSGA026924 BGIOSGA017111 BGIOSGA013860 BGIOSGA002172 BGIOSGA004292 BGIOSGA009750 BGIOSGA000861 BGIOSGA037646 BGIOSGA005058 BGIOSGA007827 BGIOSGA033561 BGIOSGA021852 BGIOSGA023254 BGIOSGA030891
BGIOSGA020512 BGIOSGA009418 BGIOSGA012080 BGIOSGA016467 BGIOSGA011506 BGIOSGA014130 BGIOSGA007636 BGIOSGA009792 BGIOSGA009422 BGIOSGA000642 BGIOSGA015828 BGIOSGA014949 BGIOSGA017597 BGIOSGA011256 BGIOSGA030963 BGIOSGA030039 BGIOSGA024253 BGIOSGA013101 BGIOSGA035632 BGIOSGA009471 BGIOSGA005162 BGIOSGA026950 BGIOSGA004524 BGIOSGA028088 BGIOSGA037292
BGIOSGA023592 BGIOSGA026865 BGIOSGA037393 BGIOSGA023767 BGIOSGA033484 BGIOSGA019863 BGIOSGA024291 BGIOSGA037994 BGIOSGA009267 BGIOSGA011933 BGIOSGA021604 BGIOSGA037988 BGIOSGA006198 BGIOSGA006932 BGIOSGA011518 BGIOSGA006412 BGIOSGA002021 BGIOSGA034426 BGIOSGA032143 BGIOSGA037178 BGIOSGA028199 BGIOSGA034418 BGIOSGA034250 BGIOSGA015687 BGIOSGA014845
BGIOSGA011198 BGIOSGA026691 BGIOSGA034033 BGIOSGA018994 BGIOSGA014045 BGIOSGA000897 BGIOSGA030689 BGIOSGA027341 BGIOSGA012010 BGIOSGA008156 BGIOSGA003867 BGIOSGA018696 BGIOSGA001882 BGIOSGA034971 BGIOSGA015775 BGIOSGA009931 BGIOSGA001741 BGIOSGA003893 BGIOSGA009224 BGIOSGA006928 BGIOSGA031395 BGIOSGA021726 BGIOSGA002733 BGIOSGA016518 BGIOSGA016961
BGIOSGA001004 BGIOSGA032773 BGIOSGA017543 BGIOSGA025882 BGIOSGA014941 BGIOSGA035912 BGIOSGA011580 BGIOSGA021343 BGIOSGA039139 BGIOSGA036802 BGIOSGA012563 BGIOSGA033466 BGIOSGA003257 BGIOSGA016539 BGIOSGA014297 BGIOSGA007782 BGIOSGA003069 BGIOSGA006429 BGIOSGA039731 BGIOSGA034039 BGIOSGA022044 BGIOSGA027440 BGIOSGA000242 BGIOSGA005572 BGIOSGA028726
BGIOSGA033251 BGIOSGA032304 BGIOSGA036998 BGIOSGA024944 BGIOSGA037831 BGIOSGA004864 BGIOSGA036742 BGIOSGA010539 BGIOSGA016608 BGIOSGA034915 BGIOSGA027725 BGIOSGA011257 BGIOSGA033377 BGIOSGA020156 BGIOSGA025981 BGIOSGA023551 BGIOSGA023450 BGIOSGA011567 BGIOSGA032472 BGIOSGA023306 BGIOSGA003046 BGIOSGA036041 BGIOSGA027898 BGIOSGA035694 BGIOSGA028183
BGIOSGA018371 BGIOSGA031539 BGIOSGA010715 BGIOSGA026963 BGIOSGA019334 BGIOSGA038064 BGIOSGA005729 BGIOSGA014463 BGIOSGA018344 BGIOSGA020160 BGIOSGA025357 BGIOSGA005432 BGIOSGA034415 BGIOSGA009798 BGIOSGA007723 BGIOSGA004727 BGIOSGA019410 BGIOSGA023963 BGIOSGA014743 BGIOSGA010085 BGIOSGA021000 BGIOSGA029436 BGIOSGA027614 BGIOSGA007788 BGIOSGA008449
BGIOSGA027970 BGIOSGA022905 BGIOSGA002190 BGIOSGA030308 BGIOSGA032983 BGIOSGA022380 BGIOSGA033713 BGIOSGA011961 BGIOSGA001828 BGIOSGA003469 BGIOSGA009793 BGIOSGA021838 BGIOSGA004216 BGIOSGA017258 BGIOSGA040607 BGIOSGA020670 BGIOSGA013671 BGIOSGA018005 BGIOSGA012133 BGIOSGA032670 BGIOSGA006316 BGIOSGA018660 BGIOSGA031862 BGIOSGA027566 BGIOSGA003016
BGIOSGA006275 BGIOSGA039305 BGIOSGA019436 BGIOSGA003014 BGIOSGA028570 BGIOSGA011682 BGIOSGA031265 BGIOSGA008540 BGIOSGA011651 BGIOSGA027757 BGIOSGA011662 BGIOSGA008612 BGIOSGA037773 BGIOSGA021614 BGIOSGA010292 BGIOSGA002831 BGIOSGA010290 BGIOSGA027282 BGIOSGA033828 BGIOSGA012604 BGIOSGA037578 BGIOSGA011405 BGIOSGA013834 BGIOSGA005146 BGIOSGA037098
BGIOSGA007965 BGIOSGA025176 BGIOSGA009909 BGIOSGA027879 BGIOSGA025153 BGIOSGA028860 BGIOSGA036886 BGIOSGA011012 BGIOSGA016419 BGIOSGA037997 BGIOSGA006791 BGIOSGA029284 BGIOSGA024300 BGIOSGA013251 BGIOSGA016385 BGIOSGA007926 BGIOSGA014053 BGIOSGA020706 BGIOSGA022246 BGIOSGA005012 BGIOSGA016239 BGIOSGA028787 BGIOSGA036546 BGIOSGA011716 BGIOSGA029374
BGIOSGA017107 BGIOSGA037655 BGIOSGA016186 BGIOSGA002352 BGIOSGA026222 BGIOSGA023783 BGIOSGA019949 BGIOSGA030692 BGIOSGA034413 BGIOSGA010262 BGIOSGA010306 BGIOSGA015437 BGIOSGA028807 BGIOSGA015244 BGIOSGA038176 BGIOSGA011122 BGIOSGA039445 BGIOSGA007026 BGIOSGA017372 BGIOSGA003995 BGIOSGA018897 BGIOSGA013175 BGIOSGA037067 BGIOSGA020124 BGIOSGA028586
BGIOSGA008938 BGIOSGA026267 BGIOSGA017935 BGIOSGA026592 BGIOSGA030561 BGIOSGA022264 BGIOSGA027634 BGIOSGA018257 BGIOSGA021641 BGIOSGA033806 BGIOSGA010809 BGIOSGA021889 BGIOSGA010800 BGIOSGA010512 BGIOSGA014526 BGIOSGA008613 BGIOSGA030816 BGIOSGA030063 BGIOSGA015193 BGIOSGA024446 BGIOSGA019696 BGIOSGA034779 BGIOSGA006366 BGIOSGA017453 BGIOSGA033661
BGIOSGA000679 BGIOSGA012526 BGIOSGA031522 BGIOSGA008290 BGIOSGA001204 BGIOSGA024203 BGIOSGA039830 BGIOSGA029222 BGIOSGA025019 BGIOSGA022129 BGIOSGA015116 BGIOSGA008361 BGIOSGA038139 BGIOSGA022464 BGIOSGA007459 BGIOSGA029094 BGIOSGA009784 BGIOSGA022481 BGIOSGA029317 BGIOSGA024269 BGIOSGA010308 BGIOSGA029766 BGIOSGA028098 BGIOSGA036099 BGIOSGA035259
BGIOSGA035101 BGIOSGA019857 BGIOSGA012755 BGIOSGA008717 BGIOSGA020858 BGIOSGA018036 BGIOSGA004245 BGIOSGA009537 BGIOSGA008476 BGIOSGA029414 BGIOSGA030780 BGIOSGA016424 BGIOSGA005837 BGIOSGA028145 BGIOSGA037122 BGIOSGA039699 BGIOSGA013991 BGIOSGA019530 BGIOSGA033453 BGIOSGA036714 BGIOSGA007530 BGIOSGA012238 BGIOSGA025930 BGIOSGA025636 BGIOSGA014022
BGIOSGA009143 BGIOSGA023840 BGIOSGA035165 BGIOSGA020885 BGIOSGA015259 BGIOSGA012595 BGIOSGA011496 BGIOSGA000326 BGIOSGA023899 BGIOSGA022972 BGIOSGA034602 BGIOSGA032264 BGIOSGA030545 BGIOSGA001844 BGIOSGA001188 BGIOSGA029607 BGIOSGA021728 BGIOSGA035083 BGIOSGA036145 BGIOSGA012037 BGIOSGA028701 BGIOSGA032041 BGIOSGA013226 BGIOSGA025265 BGIOSGA014639
BGIOSGA023536 BGIOSGA025119 BGIOSGA014491 BGIOSGA030965 BGIOSGA032547 BGIOSGA025330 BGIOSGA024492 BGIOSGA011061 BGIOSGA013229 BGIOSGA010107 BGIOSGA022121 BGIOSGA025703 BGIOSGA007604 BGIOSGA033436 BGIOSGA023322 BGIOSGA029357 BGIOSGA031882 BGIOSGA030417 BGIOSGA017649 BGIOSGA037749 BGIOSGA021265 BGIOSGA033686 BGIOSGA011416 BGIOSGA031623 BGIOSGA006001
BGIOSGA004994 BGIOSGA019883 BGIOSGA035724 BGIOSGA019156 BGIOSGA011882 BGIOSGA020360 BGIOSGA027905 BGIOSGA025957 BGIOSGA017250 BGIOSGA009193 BGIOSGA005344 BGIOSGA018850 BGIOSGA009383 BGIOSGA011708 BGIOSGA016363 BGIOSGA023682 BGIOSGA033034 BGIOSGA018599 BGIOSGA038805 BGIOSGA004705 BGIOSGA016305 BGIOSGA033011 BGIOSGA007549 BGIOSGA007243 BGIOSGA017365
BGIOSGA031374 BGIOSGA013103 BGIOSGA018961 BGIOSGA033396 BGIOSGA025462 BGIOSGA013648 BGIOSGA014351 BGIOSGA033480 BGIOSGA006111 BGIOSGA000961 BGIOSGA013848 BGIOSGA021307 BGIOSGA021034 BGIOSGA001642 BGIOSGA027961 BGIOSGA005557 BGIOSGA026860 BGIOSGA022276 BGIOSGA030739 BGIOSGA005895 BGIOSGA036641 BGIOSGA025576 BGIOSGA027516 BGIOSGA026931 BGIOSGA023272
BGIOSGA019713 BGIOSGA019682 BGIOSGA013329 BGIOSGA030532 BGIOSGA013836 BGIOSGA023540 BGIOSGA035636 BGIOSGA020601 BGIOSGA021603 BGIOSGA011755 BGIOSGA028854 BGIOSGA008877 BGIOSGA007511 BGIOSGA015541 BGIOSGA028008 BGIOSGA018971 BGIOSGA017321 BGIOSGA000453 BGIOSGA006857 BGIOSGA010497 BGIOSGA001966 BGIOSGA018966 BGIOSGA033657 BGIOSGA007123 BGIOSGA027393
BGIOSGA029855 BGIOSGA006133 BGIOSGA020327 BGIOSGA013863 BGIOSGA023995 BGIOSGA030542 BGIOSGA018124 BGIOSGA023187 BGIOSGA021164 BGIOSGA011402 BGIOSGA026594 BGIOSGA018879 BGIOSGA035938 BGIOSGA011538 BGIOSGA015480 BGIOSGA040629 BGIOSGA029463 BGIOSGA039479 BGIOSGA022641 BGIOSGA035398 BGIOSGA016487 BGIOSGA027529 BGIOSGA029883 BGIOSGA024029 BGIOSGA009964
BGIOSGA014397 BGIOSGA002137 BGIOSGA028691 BGIOSGA022755 BGIOSGA028673 BGIOSGA026048 BGIOSGA031186 BGIOSGA019599 BGIOSGA018973 BGIOSGA039576 BGIOSGA015513 BGIOSGA002818 BGIOSGA025278 BGIOSGA032448 BGIOSGA014252 BGIOSGA035069 BGIOSGA000029 BGIOSGA023058 BGIOSGA013589 BGIOSGA008513 BGIOSGA011598 BGIOSGA003842 BGIOSGA026661 BGIOSGA030925 BGIOSGA018014
BGIOSGA010775 BGIOSGA040461 BGIOSGA036273 BGIOSGA025307 BGIOSGA015330 BGIOSGA016162 BGIOSGA002183 BGIOSGA011894 BGIOSGA032246 BGIOSGA013031 BGIOSGA031928 BGIOSGA017322 BGIOSGA028580 BGIOSGA009722 BGIOSGA005995 BGIOSGA011372 BGIOSGA000708 BGIOSGA022630 BGIOSGA022395 BGIOSGA010439 BGIOSGA015145 BGIOSGA014165 BGIOSGA012310 BGIOSGA036582 BGIOSGA036658
BGIOSGA017930 BGIOSGA027359 BGIOSGA019289 BGIOSGA002587 BGIOSGA037458 BGIOSGA007473 BGIOSGA021665 BGIOSGA021750 BGIOSGA004981 BGIOSGA029499 BGIOSGA011556 BGIOSGA026606 BGIOSGA020681 BGIOSGA024016 BGIOSGA019341 BGIOSGA002045 BGIOSGA009437 BGIOSGA031122 BGIOSGA031019 BGIOSGA034161 BGIOSGA010346 BGIOSGA033673 BGIOSGA009019 BGIOSGA037709 BGIOSGA027624
BGIOSGA025352 BGIOSGA027425 BGIOSGA006172 BGIOSGA029389 BGIOSGA019897 BGIOSGA021472 BGIOSGA033755 BGIOSGA007137 BGIOSGA030072 BGIOSGA000147 BGIOSGA018626 BGIOSGA010095 BGIOSGA008875 BGIOSGA004324 BGIOSGA008292 BGIOSGA023618 BGIOSGA017178 BGIOSGA023485 BGIOSGA029750 BGIOSGA007007 BGIOSGA034643 BGIOSGA022137 BGIOSGA002203 BGIOSGA008181 BGIOSGA026274
BGIOSGA021512 BGIOSGA025447 BGIOSGA030513 BGIOSGA027812 BGIOSGA036067 BGIOSGA008441 BGIOSGA003425 BGIOSGA017470 BGIOSGA030988 BGIOSGA017087 BGIOSGA032360 BGIOSGA032589 BGIOSGA000273 BGIOSGA001962 BGIOSGA028983 BGIOSGA024160 BGIOSGA019959 BGIOSGA014000 BGIOSGA012363 BGIOSGA020325 BGIOSGA006738 BGIOSGA017812 BGIOSGA030024 BGIOSGA017901 BGIOSGA027972
BGIOSGA021178 BGIOSGA007173 BGIOSGA023134 BGIOSGA035843 BGIOSGA010334 BGIOSGA016047 BGIOSGA009238 BGIOSGA015743 BGIOSGA000082 BGIOSGA024726 BGIOSGA013945 BGIOSGA019979 BGIOSGA010102 BGIOSGA003827 BGIOSGA033454 BGIOSGA007721 BGIOSGA002136 BGIOSGA027864 BGIOSGA038934 BGIOSGA019801 BGIOSGA023365 BGIOSGA002958 BGIOSGA028604 BGIOSGA003004 BGIOSGA019285
BGIOSGA019694 BGIOSGA001255 BGIOSGA006614 BGIOSGA010575 BGIOSGA025620 BGIOSGA018681 BGIOSGA010541 BGIOSGA013258 BGIOSGA026630 BGIOSGA016857 BGIOSGA004345 BGIOSGA000013 BGIOSGA005103 BGIOSGA040570 BGIOSGA017959 BGIOSGA036904 BGIOSGA025227 BGIOSGA011367 BGIOSGA012260 BGIOSGA035979 BGIOSGA031490 BGIOSGA001859 BGIOSGA020453 BGIOSGA021757 BGIOSGA025435
BGIOSGA023404 BGIOSGA009873 BGIOSGA006571 BGIOSGA012579 BGIOSGA009525 BGIOSGA037539 BGIOSGA022112 BGIOSGA027741 BGIOSGA017882 BGIOSGA028994 BGIOSGA022141 BGIOSGA036447 BGIOSGA017973 BGIOSGA009897 BGIOSGA015454 BGIOSGA011288 BGIOSGA028956 BGIOSGA024119 BGIOSGA004872 BGIOSGA006262 BGIOSGA034825 BGIOSGA017122 BGIOSGA029410 BGIOSGA013723 BGIOSGA013452
BGIOSGA021394 BGIOSGA026938 BGIOSGA037387 BGIOSGA027732 BGIOSGA020118 BGIOSGA009351 BGIOSGA028822 BGIOSGA014990 BGIOSGA019145 BGIOSGA004096 BGIOSGA020893 BGIOSGA006501 BGIOSGA008639 BGIOSGA021897 BGIOSGA002558 BGIOSGA025142 BGIOSGA025290 BGIOSGA000202 BGIOSGA004145 BGIOSGA021877 BGIOSGA030435 BGIOSGA030055 BGIOSGA021937 BGIOSGA002814 BGIOSGA036462
BGIOSGA010725 BGIOSGA036501 BGIOSGA033853 BGIOSGA031935 BGIOSGA031261 BGIOSGA018517 BGIOSGA029129 BGIOSGA033085 BGIOSGA031231 BGIOSGA012251 BGIOSGA015038 BGIOSGA001481 BGIOSGA002980 BGIOSGA024408 BGIOSGA038536 BGIOSGA026575 BGIOSGA036925 BGIOSGA031857 BGIOSGA020498 BGIOSGA001952 BGIOSGA029390 BGIOSGA003134 BGIOSGA036993 BGIOSGA005540 BGIOSGA005244
BGIOSGA018096 BGIOSGA016708 BGIOSGA034177 BGIOSGA021800 BGIOSGA032049 BGIOSGA016587 BGIOSGA013581 BGIOSGA029840 BGIOSGA022001 BGIOSGA007826 BGIOSGA000180 BGIOSGA006673 BGIOSGA024100 BGIOSGA032735 BGIOSGA001134 BGIOSGA017460 BGIOSGA021550 BGIOSGA009509 BGIOSGA013212 BGIOSGA019324 BGIOSGA006607 BGIOSGA014928 BGIOSGA004777 BGIOSGA022260 BGIOSGA030484
BGIOSGA015749 BGIOSGA034555 BGIOSGA012622 BGIOSGA030610 BGIOSGA016447 BGIOSGA009724 BGIOSGA009910 BGIOSGA020386 BGIOSGA033434 BGIOSGA008673 BGIOSGA015948 BGIOSGA024024 BGIOSGA008720 BGIOSGA007861 BGIOSGA025489 BGIOSGA023117 BGIOSGA037146 BGIOSGA011569 BGIOSGA015721 BGIOSGA009622 BGIOSGA002193 BGIOSGA022690 BGIOSGA014315 BGIOSGA036778 BGIOSGA031669
BGIOSGA003085 BGIOSGA026041 BGIOSGA009442 BGIOSGA013474 BGIOSGA040588 BGIOSGA026038 BGIOSGA012194 BGIOSGA032032 BGIOSGA026537 BGIOSGA008200 BGIOSGA009299 BGIOSGA018044 BGIOSGA029767 BGIOSGA010972 BGIOSGA030921 BGIOSGA030126 BGIOSGA009828 BGIOSGA031880 BGIOSGA010489 BGIOSGA027940 BGIOSGA019548 BGIOSGA002883 BGIOSGA009403 BGIOSGA002667 BGIOSGA035608
BGIOSGA039241 BGIOSGA021646 BGIOSGA038531 BGIOSGA024500 BGIOSGA034339 BGIOSGA000835 BGIOSGA001467 BGIOSGA023188 BGIOSGA039691 BGIOSGA008659 BGIOSGA036755 BGIOSGA017218 BGIOSGA023114 BGIOSGA004011 BGIOSGA035485 BGIOSGA026505 BGIOSGA014517 BGIOSGA016996 BGIOSGA016159 BGIOSGA027446 BGIOSGA003118 BGIOSGA024501 BGIOSGA036827 BGIOSGA032621 BGIOSGA035879
BGIOSGA027740 BGIOSGA034513 BGIOSGA026584 BGIOSGA006874 BGIOSGA010757 BGIOSGA028817 BGIOSGA023780 BGIOSGA005752 BGIOSGA004341 BGIOSGA025663 BGIOSGA006238 BGIOSGA023819 BGIOSGA008618 BGIOSGA037410 BGIOSGA024229 BGIOSGA030172 BGIOSGA015625 BGIOSGA031458 BGIOSGA021930 BGIOSGA033270 BGIOSGA035846 BGIOSGA015507 BGIOSGA015237 BGIOSGA002900 BGIOSGA001182
BGIOSGA022069 BGIOSGA024691 BGIOSGA022923 BGIOSGA025262 BGIOSGA018644 BGIOSGA012588 BGIOSGA021412 BGIOSGA007887 BGIOSGA010175 BGIOSGA018978 BGIOSGA017757 BGIOSGA031239 BGIOSGA019594 BGIOSGA025236 BGIOSGA008452 BGIOSGA004066 BGIOSGA024853 BGIOSGA029608 BGIOSGA010877 BGIOSGA004082 BGIOSGA005601 BGIOSGA040666 BGIOSGA016415 BGIOSGA004931 BGIOSGA006470
BGIOSGA034437 BGIOSGA038689 BGIOSGA032161 BGIOSGA025122 BGIOSGA016909 BGIOSGA026131 BGIOSGA027877 BGIOSGA023659 BGIOSGA001185 BGIOSGA033959 BGIOSGA020012 BGIOSGA003854 BGIOSGA030764 BGIOSGA029025 BGIOSGA033768 BGIOSGA006235 BGIOSGA037240 BGIOSGA014029 BGIOSGA006576 BGIOSGA018807 BGIOSGA023928 BGIOSGA004368 BGIOSGA003342 BGIOSGA020442 BGIOSGA003972
BGIOSGA008798 BGIOSGA002039 BGIOSGA001399 BGIOSGA009595 BGIOSGA014059 BGIOSGA021368 BGIOSGA031436 BGIOSGA023958 BGIOSGA017784 BGIOSGA030256 BGIOSGA033819 BGIOSGA031534 BGIOSGA029995 BGIOSGA014118 BGIOSGA010196 BGIOSGA008721 BGIOSGA038220 BGIOSGA032354 BGIOSGA017994 BGIOSGA014622 BGIOSGA027742 BGIOSGA020589 BGIOSGA034644 BGIOSGA011208 BGIOSGA011577
BGIOSGA018360 BGIOSGA023847 BGIOSGA026723 BGIOSGA012258 BGIOSGA002796 BGIOSGA023395 BGIOSGA035600 BGIOSGA013056 BGIOSGA037367 BGIOSGA023346 BGIOSGA037094 BGIOSGA016521 BGIOSGA022856 BGIOSGA005787 BGIOSGA011897 BGIOSGA011430 BGIOSGA004662 BGIOSGA028968 BGIOSGA036513 BGIOSGA029121 BGIOSGA027641 BGIOSGA031055 BGIOSGA038032 BGIOSGA026668 BGIOSGA036316
BGIOSGA011759 BGIOSGA034356 BGIOSGA034499 BGIOSGA025536 BGIOSGA029256 BGIOSGA001316 BGIOSGA025816 BGIOSGA036910 BGIOSGA034541 BGIOSGA027951 BGIOSGA026809 BGIOSGA019855 BGIOSGA002174 BGIOSGA004445 BGIOSGA025013 BGIOSGA020688 BGIOSGA001564 BGIOSGA000343 BGIOSGA029919 BGIOSGA006889 BGIOSGA023294 BGIOSGA008610 BGIOSGA026165 BGIOSGA006456 BGIOSGA017447
BGIOSGA025777 BGIOSGA006376 BGIOSGA006123 BGIOSGA002813 BGIOSGA023081 BGIOSGA003095 BGIOSGA016577 BGIOSGA032972 BGIOSGA035870 BGIOSGA019033 BGIOSGA036559 BGIOSGA019248 BGIOSGA004765 BGIOSGA001512 BGIOSGA012495 BGIOSGA035121 BGIOSGA034438 BGIOSGA008569 BGIOSGA018708 BGIOSGA009407 BGIOSGA024813 BGIOSGA000597 BGIOSGA000058 BGIOSGA010984 BGIOSGA033563
BGIOSGA013841 BGIOSGA013807 BGIOSGA028460 BGIOSGA007727 BGIOSGA038286 BGIOSGA001450 BGIOSGA002641 BGIOSGA016586 BGIOSGA004171 BGIOSGA014128 BGIOSGA027392 BGIOSGA008636 BGIOSGA006593 BGIOSGA035057 BGIOSGA005537 BGIOSGA027966 BGIOSGA037535 BGIOSGA014770 BGIOSGA013541 BGIOSGA037678 BGIOSGA040526 BGIOSGA034984 BGIOSGA017125 BGIOSGA036309 BGIOSGA028395
BGIOSGA007280 BGIOSGA008461 BGIOSGA031404 BGIOSGA002898 BGIOSGA037974 BGIOSGA013764 BGIOSGA024494 BGIOSGA012603 BGIOSGA007220 BGIOSGA027327 BGIOSGA000443 BGIOSGA016111 BGIOSGA038537 BGIOSGA029046 BGIOSGA013228 BGIOSGA019283 BGIOSGA001855 BGIOSGA034159 BGIOSGA001793 BGIOSGA027620 BGIOSGA005028 BGIOSGA020719 BGIOSGA015696 BGIOSGA027688 BGIOSGA028376
BGIOSGA003377 BGIOSGA032984 BGIOSGA014285 BGIOSGA020066 BGIOSGA021058 BGIOSGA017025 BGIOSGA004347 BGIOSGA036968 BGIOSGA033671 BGIOSGA010816 BGIOSGA005636 BGIOSGA015124 BGIOSGA008855 BGIOSGA038708 BGIOSGA033704 BGIOSGA036195 BGIOSGA001829 BGIOSGA033158 BGIOSGA003760 BGIOSGA007387 BGIOSGA011371 BGIOSGA011492 BGIOSGA035452 BGIOSGA025205 BGIOSGA036868
BGIOSGA037622 BGIOSGA035793 BGIOSGA001850 BGIOSGA012074 BGIOSGA006196 BGIOSGA031589 BGIOSGA025088 BGIOSGA034529 BGIOSGA017434 BGIOSGA038940 BGIOSGA039858 BGIOSGA010057 BGIOSGA029939 BGIOSGA024720 BGIOSGA011945 BGIOSGA013752 BGIOSGA013106 BGIOSGA034835 BGIOSGA015878 BGIOSGA033420 BGIOSGA012917 BGIOSGA033594 BGIOSGA010379 BGIOSGA011173 BGIOSGA022479
BGIOSGA007064 BGIOSGA013355 BGIOSGA021624 BGIOSGA037684 BGIOSGA023308 BGIOSGA009439 BGIOSGA010459 BGIOSGA005040 BGIOSGA032907 BGIOSGA006582 BGIOSGA036674 BGIOSGA022308 BGIOSGA009305 BGIOSGA033509 BGIOSGA024954 BGIOSGA012416 BGIOSGA033188 BGIOSGA021715 BGIOSGA035594 BGIOSGA034295 BGIOSGA038998 BGIOSGA010086 BGIOSGA002943 BGIOSGA017464 BGIOSGA020855
BGIOSGA009344 BGIOSGA003194 BGIOSGA007134 BGIOSGA016307 BGIOSGA005922 BGIOSGA029426 BGIOSGA017512 BGIOSGA024413 BGIOSGA004120 BGIOSGA022610 BGIOSGA027299 BGIOSGA032703 BGIOSGA039078 BGIOSGA017553 BGIOSGA035977 BGIOSGA029161 BGIOSGA019764 BGIOSGA010188 BGIOSGA007042 BGIOSGA003603 BGIOSGA028104 BGIOSGA031746 BGIOSGA035826 BGIOSGA012437 BGIOSGA011818
BGIOSGA001973 BGIOSGA033356 BGIOSGA000859 BGIOSGA013086 BGIOSGA027100 BGIOSGA009364 BGIOSGA035824 BGIOSGA036201 BGIOSGA011744 BGIOSGA035874 BGIOSGA007619 BGIOSGA028813 BGIOSGA001025 BGIOSGA017974 BGIOSGA028672 BGIOSGA004991 BGIOSGA031475 BGIOSGA021160 BGIOSGA017166 BGIOSGA037452 BGIOSGA015706 BGIOSGA036285 BGIOSGA007061 BGIOSGA024468 BGIOSGA025417
BGIOSGA013910 BGIOSGA003363 BGIOSGA002256 BGIOSGA012271 BGIOSGA008783 BGIOSGA009963 BGIOSGA005457 BGIOSGA023797 BGIOSGA021090 BGIOSGA023515 BGIOSGA005968 BGIOSGA023542 BGIOSGA009779 BGIOSGA026404 BGIOSGA017545 BGIOSGA002212 BGIOSGA009107 BGIOSGA030506 BGIOSGA011130 BGIOSGA036042 BGIOSGA001687 BGIOSGA032546 BGIOSGA029555 BGIOSGA003975 BGIOSGA007091
BGIOSGA005597 BGIOSGA037832 BGIOSGA024511 BGIOSGA006415 BGIOSGA029780 BGIOSGA035166 BGIOSGA009649 BGIOSGA035518 BGIOSGA001174 BGIOSGA005465 BGIOSGA001417 BGIOSGA010670 BGIOSGA032619 BGIOSGA023112 BGIOSGA033489 BGIOSGA004856 BGIOSGA033800 BGIOSGA004513 BGIOSGA033730 BGIOSGA037510 BGIOSGA003296 BGIOSGA021980 BGIOSGA004414 BGIOSGA017633 BGIOSGA014272
BGIOSGA006237 BGIOSGA024788 BGIOSGA038321 BGIOSGA032690 BGIOSGA016544 BGIOSGA013347 BGIOSGA032955 BGIOSGA011239 BGIOSGA015007 BGIOSGA037656 BGIOSGA020971 BGIOSGA036091 BGIOSGA012335 BGIOSGA014986 BGIOSGA021471 BGIOSGA031703 BGIOSGA036792 BGIOSGA025337 BGIOSGA009347 BGIOSGA005949 BGIOSGA007329 BGIOSGA017700 BGIOSGA015199 BGIOSGA009844 BGIOSGA027004
BGIOSGA008623 BGIOSGA008193 BGIOSGA010647 BGIOSGA010296 BGIOSGA003879 BGIOSGA018301 BGIOSGA012551 BGIOSGA017329 BGIOSGA036343 BGIOSGA031657 BGIOSGA011611 BGIOSGA013558 BGIOSGA022198 BGIOSGA033602 BGIOSGA022748 BGIOSGA029490 BGIOSGA005430 BGIOSGA013895 BGIOSGA022353 BGIOSGA027057 BGIOSGA020043 BGIOSGA015432 BGIOSGA005042 BGIOSGA010565 BGIOSGA000024
BGIOSGA035015 BGIOSGA012204 BGIOSGA007462 BGIOSGA011138 BGIOSGA026045 BGIOSGA027424 BGIOSGA023880 BGIOSGA008696 BGIOSGA031001 BGIOSGA027618 BGIOSGA024248 BGIOSGA020163 BGIOSGA007128 BGIOSGA029086 BGIOSGA017330 BGIOSGA029043 BGIOSGA007777 BGIOSGA020599 BGIOSGA016418 BGIOSGA004621 BGIOSGA025532 BGIOSGA005131 BGIOSGA036417 BGIOSGA028087 BGIOSGA012418
BGIOSGA010110 BGIOSGA022397 BGIOSGA015575 BGIOSGA000247 BGIOSGA035676 BGIOSGA023647 BGIOSGA027671 BGIOSGA026110 BGIOSGA018505 BGIOSGA036188 BGIOSGA001207 BGIOSGA028362 BGIOSGA026612 BGIOSGA032152 BGIOSGA022268 BGIOSGA003310 BGIOSGA018296 BGIOSGA036024 BGIOSGA037371 BGIOSGA031942 BGIOSGA027188 BGIOSGA004939 BGIOSGA001766 BGIOSGA013135 BGIOSGA026177
BGIOSGA000868 BGIOSGA016158 BGIOSGA009559 BGIOSGA020260 BGIOSGA002032 BGIOSGA028550 BGIOSGA024301 BGIOSGA023109 BGIOSGA031343 BGIOSGA001752 BGIOSGA020705 BGIOSGA018173 BGIOSGA006991 BGIOSGA027788 BGIOSGA026396 BGIOSGA011116 BGIOSGA023771 BGIOSGA024275 BGIOSGA012819 BGIOSGA004155 BGIOSGA016612 BGIOSGA036952 BGIOSGA025928 BGIOSGA034516 BGIOSGA005745
BGIOSGA023084 BGIOSGA022454 BGIOSGA025434 BGIOSGA026195 BGIOSGA029006 BGIOSGA035813 BGIOSGA002922 BGIOSGA000039 BGIOSGA014108 BGIOSGA030547 BGIOSGA025038 BGIOSGA010008 BGIOSGA032412 BGIOSGA012214 BGIOSGA033811 BGIOSGA032910 BGIOSGA000765 BGIOSGA037816 BGIOSGA009561 BGIOSGA022633 BGIOSGA003056 BGIOSGA029534 BGIOSGA023686 BGIOSGA002240 BGIOSGA006949
BGIOSGA029004 BGIOSGA003533 BGIOSGA014374 BGIOSGA032908 BGIOSGA018433 BGIOSGA019259 BGIOSGA034227 BGIOSGA025625 BGIOSGA015897 BGIOSGA028357 BGIOSGA024394 BGIOSGA007149 BGIOSGA004185 BGIOSGA001106 BGIOSGA029824 BGIOSGA027829 BGIOSGA017014 BGIOSGA029099 BGIOSGA017416 BGIOSGA033483 BGIOSGA003040 BGIOSGA002779 BGIOSGA005930 BGIOSGA019044 BGIOSGA035651
BGIOSGA020417 BGIOSGA024578 BGIOSGA036685 BGIOSGA024522 BGIOSGA029940 BGIOSGA000239 BGIOSGA024915 BGIOSGA016999 BGIOSGA003816 BGIOSGA016000 BGIOSGA029130 BGIOSGA015777 BGIOSGA032885 BGIOSGA030707 BGIOSGA033058 BGIOSGA027599 BGIOSGA008320 BGIOSGA037867 BGIOSGA007705 BGIOSGA029775 BGIOSGA029165 BGIOSGA029475 BGIOSGA013544 BGIOSGA005323 BGIOSGA021779
BGIOSGA017223 BGIOSGA003191 BGIOSGA032644 BGIOSGA001220 BGIOSGA039868 BGIOSGA014822 BGIOSGA019313 BGIOSGA021826 BGIOSGA006982 BGIOSGA013643 BGIOSGA034460 BGIOSGA035028 BGIOSGA021038 BGIOSGA013079 BGIOSGA036121 BGIOSGA038499 BGIOSGA032581 BGIOSGA031792 BGIOSGA033802 BGIOSGA005760 BGIOSGA028423 BGIOSGA010646 BGIOSGA017862 BGIOSGA005648 BGIOSGA033644
BGIOSGA029831 BGIOSGA001913 BGIOSGA024959 BGIOSGA020472 BGIOSGA031133 BGIOSGA018204 BGIOSGA035461 BGIOSGA025230 BGIOSGA019885 BGIOSGA020795 BGIOSGA016099 BGIOSGA003125 BGIOSGA011505 BGIOSGA015052 BGIOSGA028844 BGIOSGA000136 BGIOSGA004620 BGIOSGA035875 BGIOSGA039782 BGIOSGA017991 BGIOSGA010031 BGIOSGA006634 BGIOSGA002228 BGIOSGA034998 BGIOSGA027383
BGIOSGA029250 BGIOSGA037288 BGIOSGA040356 BGIOSGA033194 BGIOSGA027565 BGIOSGA035127 BGIOSGA031174 BGIOSGA005327 BGIOSGA023669 BGIOSGA015108 BGIOSGA015348 BGIOSGA011989 BGIOSGA005856 BGIOSGA018275 BGIOSGA026695 BGIOSGA033226 BGIOSGA040556 BGIOSGA020093 BGIOSGA033579 BGIOSGA002608 BGIOSGA019493 BGIOSGA013252 BGIOSGA029504 BGIOSGA002043 BGIOSGA013968
BGIOSGA035275 BGIOSGA019074 BGIOSGA014312 BGIOSGA028981 BGIOSGA006363 BGIOSGA017781 BGIOSGA029395 BGIOSGA004834 BGIOSGA012262 BGIOSGA012850 BGIOSGA003111 BGIOSGA015414 BGIOSGA039140 BGIOSGA035894 BGIOSGA020786 BGIOSGA006055 BGIOSGA015863 BGIOSGA027530 BGIOSGA020675 BGIOSGA034875 BGIOSGA027198 BGIOSGA019261 BGIOSGA012571 BGIOSGA024779 BGIOSGA014094
BGIOSGA026231 BGIOSGA015386 BGIOSGA029665 BGIOSGA031934 BGIOSGA009848 BGIOSGA013268 BGIOSGA032285 BGIOSGA007435 BGIOSGA012279 BGIOSGA016411 BGIOSGA008051 BGIOSGA011808 BGIOSGA036826 BGIOSGA009183 BGIOSGA035061 BGIOSGA034463 BGIOSGA040688 BGIOSGA023210 BGIOSGA027916 BGIOSGA028463 BGIOSGA036444 BGIOSGA014852 BGIOSGA008472 BGIOSGA033026 BGIOSGA021985
BGIOSGA012284 BGIOSGA020354 BGIOSGA002994 BGIOSGA020678 BGIOSGA001726 BGIOSGA012564 BGIOSGA004650 BGIOSGA033166 BGIOSGA035609 BGIOSGA022987 BGIOSGA007548 BGIOSGA038541 BGIOSGA020317 BGIOSGA000549 BGIOSGA008088 BGIOSGA017417 BGIOSGA011649 BGIOSGA011065 BGIOSGA027650 BGIOSGA004578 BGIOSGA037512 BGIOSGA002430 BGIOSGA002398 BGIOSGA038602 BGIOSGA033414
BGIOSGA012809 BGIOSGA014085 BGIOSGA032287 BGIOSGA030971 BGIOSGA004566 BGIOSGA037675 BGIOSGA017938 BGIOSGA038868 BGIOSGA023052 BGIOSGA029101 BGIOSGA009456 BGIOSGA025977 BGIOSGA027672 BGIOSGA018749 BGIOSGA016344 BGIOSGA015081 BGIOSGA003862 BGIOSGA021647 BGIOSGA027669 BGIOSGA026607 BGIOSGA015140 BGIOSGA030330 BGIOSGA008028 BGIOSGA012078 BGIOSGA010611
BGIOSGA014093 BGIOSGA035904 BGIOSGA008010 BGIOSGA018563 BGIOSGA020219 BGIOSGA024728 BGIOSGA027521 BGIOSGA014865 BGIOSGA032029 BGIOSGA013288 BGIOSGA032948 BGIOSGA039840 BGIOSGA008657 BGIOSGA010015 BGIOSGA013528 BGIOSGA016738 BGIOSGA030634 BGIOSGA008388 BGIOSGA003224 BGIOSGA017132 BGIOSGA020123 BGIOSGA029361 BGIOSGA003068 BGIOSGA000472 BGIOSGA007642
BGIOSGA011307 BGIOSGA029715 BGIOSGA030779 BGIOSGA005226 BGIOSGA027735 BGIOSGA024003 BGIOSGA011952 BGIOSGA037211 BGIOSGA024037 BGIOSGA003222 BGIOSGA036522 BGIOSGA003615 BGIOSGA005933 BGIOSGA017391 BGIOSGA034842 BGIOSGA040000 BGIOSGA020061 BGIOSGA033134 BGIOSGA000940 BGIOSGA035891 BGIOSGA017266 BGIOSGA028096 BGIOSGA040313 BGIOSGA028603 BGIOSGA033926
BGIOSGA008548 BGIOSGA020533 BGIOSGA027321 BGIOSGA008994 BGIOSGA028936 BGIOSGA020086 BGIOSGA016450 BGIOSGA000428 BGIOSGA039737 BGIOSGA035220 BGIOSGA030257 BGIOSGA037447 BGIOSGA014627 BGIOSGA026789 BGIOSGA029573 BGIOSGA007406 BGIOSGA025866 BGIOSGA028933 BGIOSGA020180 BGIOSGA034809 BGIOSGA009445 BGIOSGA000177 BGIOSGA013679 BGIOSGA009890 BGIOSGA037906
BGIOSGA017981 BGIOSGA023627 BGIOSGA013239 BGIOSGA022310 BGIOSGA019890 BGIOSGA019630 BGIOSGA009553 BGIOSGA040450 BGIOSGA003557 BGIOSGA021670 BGIOSGA025351 BGIOSGA019472 BGIOSGA029136 BGIOSGA028751 BGIOSGA016505 BGIOSGA040743 BGIOSGA024916 BGIOSGA009781 BGIOSGA002347 BGIOSGA036913 BGIOSGA014097 BGIOSGA000166 BGIOSGA029346 BGIOSGA031506 BGIOSGA033255
BGIOSGA018183 BGIOSGA022510 BGIOSGA021393 BGIOSGA020708 BGIOSGA028189 BGIOSGA014836 BGIOSGA031586 BGIOSGA026936 BGIOSGA037112 BGIOSGA009392 BGIOSGA033955 BGIOSGA037286 BGIOSGA000074 BGIOSGA002196 BGIOSGA035384 BGIOSGA002559 BGIOSGA022551 BGIOSGA022279 BGIOSGA021742 BGIOSGA020840 BGIOSGA027274 BGIOSGA035249 BGIOSGA010425
